Organism: Solanum lycopersicum
Source: MapMan bin assignment (PLAZA 5.0)

Genes assigned to this bin (2):
- LOC101257242 (ketol-acid reductoisomerase, chloroplastic-like)
- LOC101261134 (ketol-acid reductoisomerase, chloroplastic)

MapMan bin: Amino acid metabolism > biosynthesis > aspartate family > aspartate-derived amino acids > isoleucine > ketol-acid reductoisomerase
Identifier: 4.1.2.2.8.4
Parent bin: Amino acid metabolism > biosynthesis > aspartate family > aspartate-derived amino acids > isoleucine
